Ubiquinone biosynthesis in Pseudothauera lacus

Class: Cofactor biosynthesis. Proteins placed by automatic annotation (unreviewed entries).

Member: chorismate lyase (EC 4.1.3.40). Genes: ubiC (C8261_11635, A0A2T4IDW1)
  chorismate = 4-hydroxybenzoate + pyruvate [RHEA:16505]
Member: 4-hydroxybenzoate polyprenyltransferase (EC 2.5.1.39). Genes: ubiA (C8261_11630, A0A2T4IDS6)
  all-trans-octaprenyl diphosphate + 4-hydroxybenzoate = 4-hydroxy-3-(all-trans-octaprenyl)benzoate + diphosphate [RHEA:27782]
Member: 2-methoxy-6-polyprenyl-1,4-benzoquinol methylase (EC 2.1.1.201); demethylmenaquinone methyltransferase (EC 2.1.1.163). Genes: ubiE (C8261_12415, A0A2T4IDF9)
  a 2-methoxy-6-(all-trans-polyprenyl)benzene-1,4-diol + S-adenosyl-L-methionine = a 5-methoxy-2-methyl-3-(all-trans-polyprenyl)benzene-1,4-diol + S-adenosyl-L-homocysteine + H(+) [RHEA:28286]
  a 2-demethylmenaquinol + S-adenosyl-L-methionine = a menaquinol + S-adenosyl-L-homocysteine + H(+) [RHEA:42640]
Member: 4-hydroxy-3-polyprenylbenzoate decarboxylase (EC 4.1.1.98). Genes: ubiD (C8261_11620, A0A2T4IDT4)
  a 4-hydroxy-3-(all-trans-polyprenyl)benzoate + H(+) = a 2-(all-trans-polyprenyl)phenol + CO2 [RHEA:41680]
Member: 3-demethylubiquinol 3-O-methyltransferase (EC 2.1.1.64); 2-polyprenyl-6-hydroxyphenol methylase (EC 2.1.1.222). Genes: ubiG (C8261_04545, A0A2T4IHN7)
  a 3-demethylubiquinol + S-adenosyl-L-methionine = a ubiquinol + S-adenosyl-L-homocysteine + H(+) [RHEA:44380]
  a 3-(all-trans-polyprenyl)benzene-1,2-diol + S-adenosyl-L-methionine = a 2-methoxy-6-(all-trans-polyprenyl)phenol + S-adenosyl-L-homocysteine + H(+) [RHEA:31411]
Member: 3-demethoxyubiquinol 3-hydroxylase (EC 1.14.99.60). Genes: coq7 (C8261_16790, A0A2T4IB41)
  a 5-methoxy-2-methyl-3-(all-trans-polyprenyl)benzene-1,4-diol + AH2 + O2 = a 3-demethylubiquinol + A + H2O [RHEA:50908]
Other members. Genes: ubiJ (C8261_12405, A0A2T4IDH2), ubiV (C8261_09750, A0A2T4IEK0), ubiU (C8261_09745, A0A2T4IEK7), ubiT (C8261_09755, A0A2T4IEL2), ubiB (C8261_09730, A0A2T4IEL4), C8261_07530 (A0A2T4IG28), C8261_04080 (A0A2T4IHH3), ubiK (C8261_02480, A0A2T4IIL2)
